A KEGG organism pathway
Organism: Actinobacillus porcitonsillarum (Prokaryotes > Bacteria > other Gammaproteobacteria > Actinobacillus)
Genes are placed on KEGG's reference pathway by orthology. The organism may not use every step.

[Interactions and regulation (reference wiring, genes placed by orthology)]
* Key: -> activation, -| inhibition, => induced expression, =| repressed expression, --- binding, -+- dissociation, ..> indirect effect, -/- lost interaction, ... state change.
* Sulfate/Thiosulfate is linked to the complex of DDU33_03930 [cysA] + cysW + cysT (relation type not given)
* Capsular polysaccharide is linked to the complex of DDU33_02525 [kpsM] + DDU33_02530 [kpsT] + DDU33_02520 [kpsE] (relation type not given)
* Lipopolysaccharide is linked to the complex of DDU33_01365 [wzt] + DDU33_01370 [wzm] (relation type not given)
* L-Arginine is linked to the complex of DDU33_05045 [artP] + DDU33_05055 [artQ] + DDU33_05060 [artM] + DDU33_05050 [artI] (relation type not given)
* Spermidine/Putrescine is linked to the complex of DDU33_10840 [potA] + DDU33_10835 [potB] + DDU33_10830 [potC] + DDU33_05150 [potD]/DDU33_10150 [potD] (relation type not given)
* Thiamine is linked to the complex of thiQ + thiP + thiB (relation type not given)
* Fe3+ is linked to the complex of DDU33_01810 [afuC] + DDU33_01815 [afuB]/DDU33_08165 [afuB] + DDU33_01820 [afuA]/DDU33_08170 [afuA] (relation type not given)
* Molybdate is linked to the complex of DDU33_06745 [modC] + modB + DDU33_06870 [modA] (relation type not given)
* L-Cystine is linked to the complex of DDU33_03165 [tcyC] + DDU33_03160 [tcyB] + DDU33_03110 [tcyA] (relation type not given)
* Lipoprotein is linked to the complex of lolD + DDU33_00170 [lolC_E_F]/DDU33_00180 [lolC_E_F] (relation type not given)
* Lipopolysaccharide is linked to the complex of DDU33_06685 [lptB] + DDU33_06125 [lptG] + lptF (relation type not given)
* Heme is linked to the complex of DDU33_04665 [ccmA] + ccmB + DDU33_04675 [ccmC] (relation type not given)
* Maltose/Maltodextrin is linked to the complex of DDU33_04200 [malK] + DDU33_04185 [malG] + DDU33_04190 [malF] + DDU33_04195 [malE] (relation type not given)
* Galactose oligosaccharide/Cyclomaltodextrin/Maltodextrin is linked to DDU33_04200 [malK] (relation type not given)
* Mannitol/D-Sorbitol is linked to DDU33_04200 [malK] (relation type not given)
* D-Methionine is linked to the complex of metN + DDU33_10285 [metI] + metQ (relation type not given)
* Dipeptide/Heme/5-Aminolevulinate is linked to the complex of dppF + DDU33_05345 [dppD] + DDU33_05340 [dppC] + DDU33_05335 [dppB] + DDU33_05140 [dppA]/DDU33_05320 [dppA]/DDU33_05330 [dppA] (relation type not given)
* alpha,alpha-Trehalose/Maltose is linked to DDU33_04200 [malK] (relation type not given)
* Phospholipid is linked to the complex of DDU33_00470 [mlaF] + mlaE + DDU33_00455 [mlaC] + mlaD + DDU33_00450 [mlaB] (relation type not given)
* Fe(III)hydroxamate is linked to the complex of DDU33_05160 [fhuD]/DDU33_05875 [fhuD] + DDU33_05870 [fhuB] + DDU33_05880 [fhuC] (relation type not given)
* Zinc cation is linked to the complex of DDU33_07310 [znuC] + znuB + DDU33_05240 [znuA] (relation type not given)
* Fe2+/Manganese is linked to the complex of DDU33_08245 [sitB] + DDU33_08255 [sitD] + DDU33_08250 [sitC] + DDU33_08240 [sitA] (relation type not given)
* Methyl beta-D-galactoside is linked to the complex of DDU33_00230 [mglA] + DDU33_00225 [mglC] + DDU33_00235 [mglB]/DDU33_09610 [mglB] (relation type not given)
* AI-2/D-Ribose/D-Xylose is linked to the complex of DDU33_03230 [rbsA]/DDU33_03490 [rbsA] + DDU33_03485 [rbsC]/DDU33_03235 [rbsC] + DDU33_03480 [rbsB]/DDU33_03240 [rbsB] (relation type not given)
* Cobalt ion is linked to the complex of DDU33_02710 [cbiQ] + DDU33_02715 [cbiM] + DDU33_02705 [cbiO] (relation type not given)
* Nickel is linked to the complex of DDU33_02710 [cbiQ] + DDU33_02715 [cbiM] + DDU33_02705 [cbiO] + DDU33_02725 [cbiK] (relation type not given)

[Genes]
* DDU33_03915: sulfate ABC transporter substrate-binding protein [K23163]
* cysT (DDU33_03920): sulfate ABC transporter permease subunit CysT [K02046]
* cysW (DDU33_03925): sulfate ABC transporter permease subunit CysW [K02047]
* DDU33_03930: sulfate ABC transporter ATP-binding protein [K02045; EC 7.3.2.3]
* DDU33_06870: molybdate ABC transporter substrate-binding protein [K02020]
* modB (DDU33_06865): molybdate ABC transporter permease subunit [K02018]
* DDU33_06745: molybdenum ABC transporter ATP-binding protein [K02017; EC 7.3.2.5]
* DDU33_01820: hypothetical protein [K02012]
* DDU33_08170: hypothetical protein [K02012]
* DDU33_01815: iron ABC transporter permease [K02011]
* DDU33_08165: iron ABC transporter permease [K02011]
* DDU33_01810: ferric ABC transporter ATP-binding protein [K02010; EC 7.2.2.7]
* thiB (DDU33_05685): thiamine ABC transporter substrate binding subunit [K02064]
* thiP (DDU33_00850): thiamine/thiamine pyrophosphate ABC transporter, permease protein [K02063]
* thiQ (DDU33_00855): thiamine ABC transporter ATP-binding protein [K02062; EC 7.6.2.15]
* DDU33_05150: spermidine/putrescine ABC transporter substrate-binding protein [K11069]
* DDU33_10150: spermidine/putrescine ABC transporter substrate-binding protein [K11069]
* DDU33_10830: spermidine/putrescine ABC transporter permease PotC [K11070]
* DDU33_10835: spermidine/putrescine ABC transporter permease PotB [K11071]
* DDU33_10840: spermidine/putrescine ABC transporter ATP-binding protein PotA [K11072; EC 7.6.2.11]
* DDU33_04195: maltose/maltodextrin ABC transporter substrate-binding protein MalE [K10108]
* DDU33_04190: maltose ABC transporter permease MalF [K10109]
* DDU33_04185: maltose ABC transporter permease MalG [K10110]
* DDU33_04200: maltose/maltodextrin ABC transporter ATP-binding protein MalK [K10111; EC 7.5.2.-]
* DDU33_00455: phospholipid-binding protein MlaC [K07323]
* mlaD (DDU33_00460): outer membrane lipid asymmetry maintenance protein MlaD [K02067]
* mlaE (DDU33_00465): lipid asymmetry maintenance ABC transporter permease subunit MlaE [K02066]
* DDU33_00450: STAS domain-containing protein [K07122]
* DDU33_00470: phospholipid ABC transporter ATP-binding protein MlaF [K02065]
* DDU33_03480: LacI family transcriptional regulator [K10439]
* DDU33_03240: ribose ABC transporter substrate-binding protein RbsB [K10439]
* DDU33_03485: ribose ABC transporter permease [K10440]
* DDU33_03235: ribose ABC transporter permease [K10440]
* DDU33_03230: ribose ABC transporter ATP-binding protein RbsA [K10441; EC 7.5.2.7]
* DDU33_03490: D-xylose ABC transporter ATP-binding protein [K10441; EC 7.5.2.7]
* DDU33_03225: D-ribose pyranase [K06726; EC 5.4.99.62]
* DDU33_00235: galactose/glucose ABC transporter substrate-binding protein MglB [K10540]
* DDU33_09610: galactose/glucose ABC transporter substrate-binding protein MglB [K10540]
* DDU33_00225: galactose/methyl galactoside ABC transporter permease MglC [K10541]
* DDU33_00230: galactose/methyl galactoside ABC transporter ATP-binding protein MglA [K10542; EC 7.5.2.11]
* DDU33_05050: arginine ABC transporter substrate-binding protein [K09997]
* DDU33_05060: arginine ABC transporter permease ArtM [K09998]
* DDU33_05055: arginine ABC transporter permease ArtQ [K09999]
* DDU33_05045: arginine ABC transporter ATP-binding protein ArtP [K10000; EC 7.4.2.1]
* DDU33_03110: amino acid ABC transporter substrate-binding protein [K02424]
* DDU33_03160: cysteine ABC transporter permease [K10009]
* DDU33_03165: polar amino acid ABC transporter ATP-binding protein [K10010; EC 7.4.2.1]
* metQ (DDU33_10290): methionine ABC transporter substrate-binding protein MetQ [K02073]
* metQ (DDU33_10295): methionine ABC transporter substrate-binding protein MetQ [K02073]
* DDU33_10285: ABC transporter permease [K02072]
* metN (DDU33_10280): D-methionine ABC transporter, ATP-binding protein [K02071]
* DDU33_05140: ABC transporter substrate-binding protein [K12368]
* DDU33_05320: ABC transporter substrate-binding protein [K12368]
* DDU33_05330: ABC transporter substrate-binding protein [K12368]
* DDU33_05335: peptide ABC transporter permease [K12369]
* DDU33_05340: dipeptide ABC transporter permease DppC [K12370]
* DDU33_05345: dipeptide ABC transporter ATP-binding protein [K12371]
* dppF (DDU33_05350): dipeptide ABC transporter ATP-binding protein [K12372]
* DDU33_09570: ABC transporter substrate-binding protein [K19226]
* DDU33_09565: peptide ABC transporter permease [K19227]
* DDU33_09560: antimicrobial peptide ABC transporter permease SapC [K19228]
* DDU33_09555: peptide ABC transporter ATP-binding protein [K19229]
* DDU33_04510: peptide ABC transporter ATP-binding protein [K19230]
* DDU33_05160: iron ABC transporter substrate-binding protein [K23227]
* DDU33_05875: iron ABC transporter substrate-binding protein [K23227]
* DDU33_05870: Fe(3+)-hydroxamate ABC transporter permease FhuB [K23228]
* DDU33_05880: Fe3+-hydroxamate ABC transporter ATP-binding protein FhuC [K10829; EC 7.2.2.16]
* DDU33_05240: zinc ABC transporter substrate-binding protein ZnuA [K09815]
* znuB (DDU33_08865): zinc ABC transporter permease subunit ZnuB [K09816]
* DDU33_07310: zinc ABC transporter ATP-binding protein ZnuC [K09817; EC 7.2.2.20]
* DDU33_08240: metal ABC transporter substrate-binding protein [K11604]
* DDU33_08250: hypothetical protein [K11605]
* DDU33_08255: iron ABC transporter permease [K11606]
* DDU33_08245: manganese transporter [K11607]
* DDU33_02715: cobalt transporter CbiM [K02007]
* DDU33_02710: ABC transporter permease [K02008]
* DDU33_02705: cobalt ABC transporter ATP-binding protein [K02006]
* DDU33_02725: hypothetical protein [K10094]
* DDU33_02720: hypothetical protein [K16915]
* DDU33_02520: capsule biosynthesis protein [K10107]
* DDU33_02525: sugar ABC transporter permease [K09688]
* DDU33_02530: ATP-binding protein [K09689; EC 7.6.2.12]
* DDU33_01370: ABC transporter [K09690]
* DDU33_01365: teichoic acid ABC transporter ATP-binding protein [K09691; EC 7.5.2.14]
* DDU33_00170: lipoprotein-releasing system transmembrane subunit LolE [K09808]
* DDU33_00180: lipoprotein-releasing ABC transporter permease subunit [K09808]
* lolD (DDU33_00175): lipoprotein-releasing ABC transporter ATP-binding protein LolD [K09810; EC 7.6.2.-]
* ccmD (DDU33_04680): heme exporter protein CcmD [K02196]
* DDU33_04675: heme ABC transporter permease [K02195]
* ccmB (DDU33_04670): heme exporter protein CcmB [K02194]
* DDU33_04665: heme ABC transporter ATP-binding protein CcmA [K02193; EC 7.6.2.5]
* lptF (DDU33_06120): LPS export ABC transporter permease LptF [K07091]
* DDU33_06125: lipopolysaccharide ABC transporter permease LptG [K11720]
* DDU33_06685: lipopolysaccharide ABC transporter ATP-binding protein [K06861; EC 7.5.2.5]
* DDU33_10675: cell division protein FtsX [K09811]
* ftsE (DDU33_10680): cell division ATP-binding protein FtsE [K09812]
* DDU33_10300: lipid ABC transporter permease/ATP-binding protein [K11085; EC 7.5.2.6]
* DDU33_08400: type I secretion system permease/ATPase [K11004]
* DDU33_10590: multidrug ABC transporter ATP-binding protein [K18893]
* DDU33_09950: cysteine/glutathione ABC transporter ATP-binding protein/permease CydC [K16012]
* DDU33_07105: thiol reductant ABC exporter subunit CydD [K16013]
* DDU33_08435: MacB family efflux pump subunit [K05685; EC 7.6.2.-]
* DDU33_02055: ABC transporter ATP-binding protein [K02471]
* DDU33_08765: ABC transporter ATP-binding protein/permease [K02471]

Name of this pathway: ABC transporters - Actinobacillus porcitonsillarum
KEGG pathway apor02010
Class: Environmental Information Processing > Membrane transport
